Organism: Gallus gallus

Inferred computationally, by protein orthology, from the curated human pathway; names of forms and residue numbers follow that pathway's proteins.

Steps in order:

(1) Formation of eEF1B complex
Equation: EEF1G + EEF1B2 + EEF1D => eEF1B complex
Takes place in: cytosol
Where:
  eEF1B complex = complex of EEF1G, EEF1B2, EEF1D
PMID: 20964681
Leads to: step 2

(2) Regeneration of eEF1A:GTP by eEF1B activity
Equation: eEF1B complex + GTP + eEF1A:GDP => eEF1B:GDP exchange complex + eEF1A:GTP
Takes place in: cytosol
Catalyst: eEF1B complex, guanyl-nucleotide exchange factor activity
Where:
  eEF1A:GDP = complex of EEF1A1, GDP
  eEF1B:GDP exchange complex = complex of eEF1B complex, GDP
  eEF1A:GTP = complex of GTP, EEF1A1
PMID: 10368288, 2207149, 3276514

Members (sub-pathways included) (5): EEF1A, EEF1B2, EEF1D, EEF1G, EEF2

These steps make up the pathway: Eukaryotic Translation Elongation
Reactome R-GGA-156842; GO: translational elongation (GO:0006414)

Parent pathway: Translation
Child pathways:
- Peptide chain elongation

PMID: 15189156, 9265629